Pathway: Cyanoamino acid metabolism - Leuconostoc sp. C2
KEGG pathway lec00460
Organism: Leuconostoc sp. C2 (Prokaryotes > Bacteria > Bacilli > Leuconostoc)
Derived from the reference map by orthology, which does not show that the pathway is active here.
Class: Metabolism > Metabolism of other amino acids

## Reactions
* L-Asparagine => L-Aspartate. L-Asparagine + H2O <=> L-Aspartate + Ammonia (R00485, EC 3.5.1.1). Catalysed by L-asparaginase: LGMK_02530.
* Glycine <=> L-Serine. 5,10-Methylenetetrahydrofolate + Glycine + H2O <=> Tetrahydrofolate + L-Serine (R00945, EC 2.1.2.1). Catalysed by glycine hydroxymethyltransferase: glyA (LGMK_02505).
